A KEGG organism pathway
Organism: Paralysiella testudinis (Prokaryotes > Bacteria > Betaproteobacteria > Paralysiella)
Projected from a reference pathway through KEGG orthologs, so not all of it need apply to this organism.

[Reactions]
  UDP-glucose <=> UDP-glucuronate. UDP-glucose + H2O + 2 NAD+ <=> UDP-glucuronate + 2 NADH + 2 H+ (R00286, EC 1.1.1.22). Catalysed by UDPglucose 6-dehydrogenase: JQU52_03030.
  D-Glucose 1-phosphate => UDP-glucose. UTP + D-Glucose 1-phosphate <=> Diphosphate + UDP-glucose (R00289, EC 2.7.7.9). Catalysed by UTP--glucose-1-phosphate uridylyltransferase: galU (JQU52_05870).
  D-Ribulose 5-phosphate <=> D-Xylulose 5-phosphate (R01529, EC 5.1.3.1). Catalysed by ribulose-phosphate 3-epimerase: rpe (JQU52_13370).

Name of this pathway: Pentose and glucuronate interconversions - Paralysiella testudinis
KEGG pathway ptes00040
Class: Metabolism > Carbohydrate metabolism
